One subsystem of EMBL GEMs Nevskia soli DSM 19509, a genome-scale metabolic model of Nevskia soli DSM 19509: 19 reactions and 24 genes.
The model file names no subsystems; reactions are grouped by the subsystem or pathway that their identifiers have in BiGG, VMH, KEGG or MetaCyc, so a group may be only a fragment of its pathway.

1. 3-deoxy-D-arabino-heptulosonate 7-phosphate synthetase, EC 2.5.1.54
   D-Erythrose 4-phosphate + H2O + Phosphoenolpyruvate -> 2-Dehydro-3-deoxy-D-arabino-heptonate 7-phosphate + Phosphate  (cytosol)
   Genes: WP_029918772.1 or WP_029919762.1

2. 3-dehydroquinate synthase, EC 4.2.3.4
   2-Dehydro-3-deoxy-D-arabino-heptonate 7-phosphate -> 3-Dehydroquinate + Phosphate  (cytosol)
   Genes: WP_029919837.1

3. 3-dehydroquinate dehydratase, irreversible, EC 4.2.1.10
   3-Dehydroquinate -> 3-Dehydroshikimate + H2O  (cytosol)
   Genes: WP_029919309.1 or WP_029920672.1

4. Shikimate dehydrogenase, EC 1.1.1.282
   3-Dehydroshikimate + H+ + Nicotinamide adenine dinucleotide phosphate - reduced <-> Nicotinamide adenine dinucleotide phosphate + Shikimate  (cytosol)
   Genes: WP_029919743.1

5. Shikimate kinase, EC 2.7.1.71
   ATP + Shikimate -> ADP + H+ + Shikimate 5-phosphate  (cytosol)
   Genes: WP_029919836.1

6. 3-phosphoshikimate 1-carboxyvinyltransferase, EC 2.5.1.19
   Phosphoenolpyruvate + Shikimate 5-phosphate <-> 5-O-(1-Carboxyvinyl)-3-phosphoshikimate + Phosphate  (cytosol)
   Genes: WP_029920577.1

7. Chorismate synthase, EC 4.2.3.5
   5-O-(1-Carboxyvinyl)-3-phosphoshikimate -> Chorismate + Phosphate  (cytosol)
   Genes: WP_029921206.1

8. Anthranilate synthase, EC 4.1.3.27
   Chorismate + L-Glutamine -> Anthranilate + L-Glutamate + H+ + Pyruvate  (cytosol)
   Genes: (WP_029920611.1 and WP_029922541.1) or (WP_029921563.1 and WP_029922541.1)

9. Anthranilate phosphoribosyltransferase, EC 2.4.2.18
   Anthranilate + 5-Phospho-alpha-D-ribose 1-diphosphate -> Diphosphate + N-(5-Phospho-D-ribosyl)anthranilate  (cytosol)
   Genes: WP_029922542.1

10. Phosphoribosylanthranilate isomerase (irreversible), EC 5.3.1.24
   N-(5-Phospho-D-ribosyl)anthranilate -> 1-(2-Carboxyphenylamino)-1-deoxy-D-ribulose 5-phosphate  (cytosol)
   Genes: WP_029921188.1

11. Indole-3-glycerol-phosphate synthase, EC 4.1.1.48
   1-(2-Carboxyphenylamino)-1-deoxy-D-ribulose 5-phosphate + H+ -> C'-(3-Indolyl)-glycerol 3-phosphate + CO2 + H2O  (cytosol)
   Genes: WP_029922543.1

12. Tryptophan synthase (indoleglycerol phosphate), EC 4.2.1.20
   C'-(3-Indolyl)-glycerol 3-phosphate + L-Serine -> Glyceraldehyde 3-phosphate + H2O + L-Tryptophan  (cytosol)
   Genes: WP_029921186.1 and WP_029921187.1

13. Tryptophan synthase (indoleglycerol phosphate), EC 4.2.1.20
   C'-(3-Indolyl)-glycerol 3-phosphate -> Glyceraldehyde 3-phosphate + Indole  (cytosol)
   Genes: WP_029921186.1

14. Tryptophan synthase (indole), EC 4.2.1.20
   Indole + L-Serine -> H2O + L-Tryptophan  (cytosol)
   Genes: WP_029921187.1

15. Phenylalanine transaminase, EC 2.6.1.9
   2-Oxoglutarate + L-Phenylalanine <-> L-Glutamate + Phenylpyruvate  (cytosol)
   Genes: WP_029920575.1 or WP_029921632.1 or WP_029922046.1 or WP_029923295.1 or WP_029923411.1 or WP_051748868.1

16. Tyrosine transaminase, EC 2.6.1.1, 2.6.1.5, 2.6.1.57
   2-Oxoglutarate + L-Tyrosine <-> 3-(4-Hydroxyphenyl)pyruvate + L-Glutamate  (cytosol)
   Genes: WP_029920575.1 or WP_029922046.1 or WP_029923295.1 or WP_029923411.1

17. Chorismate mutase, EC 5.4.99.5
   Chorismate -> Prephenate  (cytosol)
   Genes: WP_029920574.1

18. Prephenate dehydrogenase, EC 1.3.1.12
   Nicotinamide adenine dinucleotide + Prephenate -> 3-(4-Hydroxyphenyl)pyruvate + CO2 + Nicotinamide adenine dinucleotide - reduced  (cytosol)
   Genes: WP_029920577.1

19. Prephenate dehydratase, EC 4.2.1.91
   H+ + Prephenate -> CO2 + H2O + Phenylpyruvate  (cytosol)
   Genes: WP_029920574.1

Subsystem: Tyrosine, Tryptophan, and Phenylalanine Metabolism